L-lysine degradation via saccharopine pathway in Immundisolibacter cernigliae

Class: Amino-acid degradation. Proteins placed by automatic annotation (unreviewed entries).

Sub-pathway: glutaryl-CoA from L-lysine
Step 6 of 6: dihydrolipoyllysine-residue succinyltransferase (EC 2.3.1.61). Genes: PG2T_12510 (A0A1B1YVJ1)
  N(6)-[(R)-dihydrolipoyl]-L-lysyl-[protein] + succinyl-CoA = N(6)-[(R)-S(8)-succinyldihydrolipoyl]-L-lysyl-[protein] + CoA [RHEA:15213]
